# transport > misc;protein > targeting

Organism: Chlamydomonas reinhardtii
Source: MapMan bin assignment (MapMan 3, JGI v5.5)

transport > misc;protein > targeting > secretory pathway (14):
- CHLRE_03g210961v5 (uncharacterized protein)
- CHLRE_16g683400v5 (uncharacterized protein)
- CHLRE_02g147800v5 (uncharacterized protein)
- CHLRE_03g171350v5 (uncharacterized protein)
- CHLRE_01g055465v5 (uncharacterized protein)
- CHLRE_07g315900v5 (uncharacterized protein)
- CHLRE_17g703200v5 (uncharacterized protein)
- CHLRE_12g503950v5 (uncharacterized protein)
- CHLRE_02g101200v5 (uncharacterized protein)
- CHLRE_17g718100v5 (uncharacterized protein)
- CHLRE_12g522100v5 (uncharacterized protein)
- CHLRE_02g141950v5 (uncharacterized protein)
- CHLRE_12g527050v5 (uncharacterized protein)
- CHLRE_10g444250v5 (uncharacterized protein)

Parent bin: transport > misc;protein
Child terms with annotated genes: transport > misc;protein > targeting > secretory pathway (14)
